MapMan bin: Cellular respiration > oxidative phosphorylation > cytochrome c oxidase complex > core components > component COX1
Species: Allium sativum
Database: MapMan bin assignment (PLAZA 5.0)
Identifier: 2.4.5.1.1
Parent bin: Cellular respiration > oxidative phosphorylation > cytochrome c oxidase complex > core components

Genes assigned to this bin (3):
- Asa0G03328
- Asa1G01327
- Asa6G00275
